Organism: Chenopodium quinoa
Source: MapMan bin assignment (PLAZA 5.0)

Genes assigned to this bin (3):
- AUR62033071
- AUR62034339
- LOC110737993 (protein BUD31 homolog 2)

MapMan bin: RNA processing > pre-mRNA splicing > spliceosome-associated non-snRNP MOS4-associated complex (MAC) > associated components > component Bud31
Identifier: 16.2.5.2.9
Parent bin: RNA processing > pre-mRNA splicing > spliceosome-associated non-snRNP MOS4-associated complex (MAC) > associated components
